Organism: Sorghum bicolor
Source: MapMan bin assignment (PLAZA 5.0)

Subgroup 1 (3):
- LOC8062282 (receptor-like protein kinase ANXUR2)
- LOC8077666 (probable leucine-rich repeat receptor-like protein kinase At5g49770)
- LOC8081303 (wall-associated receptor kinase-like 20)

Subgroup 2 (17):
LOC8061709, LOC8073929, LOC8073758, LOC8082708, Sobic.005G093600, LOC8070871, LOC8082958, LOC8079309, LOC8069976, LOC8065444, LOC8070711, LOC8056241, Sobic.006G086700, LOC110431730, LOC8078638, LOC8062558, LOC8059706

MapMan bin: Protein modification > phosphorylation > TKL protein kinase superfamily > RLCK-IX receptor-like protein kinase families
Identifier: 18.4.1.39
Parent bin: Protein modification > phosphorylation > TKL protein kinase superfamily
Child terms with annotated genes: Protein modification > phosphorylation > TKL protein kinase superfamily > RLCK-IX receptor-like protein kinase families > receptor-like protein kinase (RLCK-IXa) (3); Protein modification > phosphorylation > TKL protein kinase superfamily > RLCK-IX receptor-like protein kinase families > receptor-like protein kinase (RLCK-IXb) (17)
